Hepatitis B - Neomonachus schauinslandi (Hawaiian monk seal)
KEGG pathway nsu05161
Organism: Neomonachus schauinslandi (Hawaiian monk seal) (Eukaryotes > Animals > Mammals > Carnivora)
Derived from the reference map by orthology, which does not show that the pathway is active here.
Class: Human Diseases > Infectious disease: viral

Hepatitis B virus (HBV) is an enveloped virus and contains a partially double-stranded relaxed circular DNA (RC-DNA) genome. After entry into hepatocytes, HBV RC-DNA is transported to the nucleus and converted into a covalently closed circular molecule cccDNA. The cccDNA is the template for transcription of all viral RNAs including the pregenomic RNA (pgRNA), encoding for 7 viral proteins: large, middle, and small envelope proteins (LHBs, MHBs, and SHBs) that form the surface antigen (HBsAg), the core antigen (HBcAg), the e antigen (HBeAg), the HBV polymerase, and the regulatory protein X (HBx). The pgRNA interacts with the viral polymerase protein to initiate the encapsidation into the core particles. Through endoplasmic reticulum, the core particles finish assembling with the envelope proteins and are released. HBV infection leads to a wide spectrum of liver diseases raging from chronic hepatitis, cirrhosis to hepatocellular carcinoma. The mechanism of liver injury is still not clear. However, HBV proteins target host proteins, involved in a variety of functions, thus regulating transcription, cellular signaling cascades, proliferation, differentiation, and apoptosis.

## Interactions and regulation (reference wiring, genes placed by orthology)
TGFB1/TGFB2/TGFB3 activates the complex of TGFBR1 + TGFBR2.
TGFBR1 activates SMAD3 by phosphorylation.
SMAD3 changes state to SMAD3.
SMAD3 induces expression of CDKN1A.
MAPK9/MAPK8/MAPK10 activates SMAD3 by phosphorylation.
SMAD3 induces expression of MYC.
EGR2/EGR3 induces expression of FASLG.
EGR2/EGR3 binds EP300/CREBBP.
NFKB1 inhibits NFKB1/RELA.
NFKB1/RELA induces expression of MMP9 and BCL2.
NFKB1/RELA dissociates from NFKBIA.
FASLG activates FAS.
FAS activates FADD.
FADD activates the complex of CASP8 + CASP10.
The complex of CASP8 + CASP10 activates BID and CASP3.
PIK3CB group (PIK3CB, PIK3CD, PIK3CA, PIK3R2, PIK3R1, 110575009 [PIK3R1_2_3]) indirectly activates AKT1/AKT3/AKT2 by phosphorylation.
AKT1/AKT3/AKT2 activates CHUK/IKBKB/IKBKG by phosphorylation.
AKT1/AKT3/AKT2 inhibits BAD by phosphorylation.
CHUK/IKBKB/IKBKG activates NFKBIA.
110586231 [CASP12] activates CASP3.
TP53 induces expression of BAX, FAS and CDKN1A.
CDKN1A inhibits the complex of CCNE2/CCNE1 + CDK2 and the complex of CDK2 + CCNA1/CCNA2/110575554 [CCNA].
The complex of CCNE2/CCNE1 + CDK2 activates RB1.
RB1 dissociates from E2F1/E2F2/E2F3.
BCL2 inhibits BAX.
BIRC5 inhibits CASP9 and CASP3.
CASP9 activates CASP3.
ATP6AP1 binds PRKCA/PRKCB/PRKCG.
CCNE2/CCNE1 dissociates from RB1.
JAK1 group (JAK1, JAK2, JAK3, TYK2) activates STAT1 group (STAT1, STAT2, STAT4, STAT6, 110573273 [STAT5B]) and STAT3 by phosphorylation.
MAPK9/MAPK8/MAPK10 activates JUN and SMAD4.
NFATC1 group (NFATC1, NFATC2, NFATC3, NFATC4) induces expression of TNF.
Calcium cation activates PTK2B.
PTK2B activates SRC.
SRC activates GRB2.
GRB2 activates SOS1/SOS2.
SOS1/SOS2 activates HRAS group (HRAS, KRAS, NRAS, 123323805 [HRAS]).
HRAS group activates ARAF/BRAF/RAF1 and MAP3K1.
ARAF/BRAF/RAF1 activates MAP2K1/MAP2K2 by phosphorylation.
MAP2K1/MAP2K2 activates MAPK1/MAPK3 by phosphorylation.
MAPK1/MAPK3 indirectly activates CREB1 group (CREB1, CREB3L4, CREB3L1, CREB3, CREB3L2, CREB3L3, ATF2, ATF4, CREB5, ATF6B) by phosphorylation.
PRKCA/PRKCB/PRKCG activates ARAF/BRAF/RAF1.
NFKBIA dissociates from NFKB1/RELA.
The complex of CREB1 group + ATF2 induces expression of CXCL8 and PCNA.
JUN/FOS induces expression of MMP9.
TLR2/110588386 [TLR2] activates the complex of MYD88 + TIRAP.
The complex of MYD88 + TIRAP activates the complex of IRAK1 + IRAK4.
The complex of IRAK1 + IRAK4 activates TIRAP.
NFKB1/RELA induces expression of TNF and IL6.
IRAK4 activates TLR4 and TRAF6.
TLR4 activates TICAM2.
TICAM2 activates TICAM1.
TICAM1 activates TRAF3.
TRAF3 activates TBK1.
TRAF6 activates TAB1.
TLR3 activates TICAM1.
MAP3K7 activates CHUK/IKBKB/IKBKG, MAP2K1/MAP2K2, MAP2K3/MAP2K6 and MAP2K4/MAP2K7 by phosphorylation.
CHUK/IKBKB/IKBKG phosphorylates NFKBIA.
MAP2K3/MAP2K6 activates MAPK13 group (MAPK13, MAPK14, MAPK12, MAPK11) by phosphorylation.
MAPK13 group activates MAPK9 group (MAPK9, MAPK8, MAPK10, JUN).
MAP2K1/MAP2K2 activates MAPK13 group and MAPK9/MAPK8/MAPK10 by phosphorylation.
MAPK9/MAPK8/MAPK10 activates SRC.
MAPK9/MAPK8/MAPK10 activates MAPK9 group by phosphorylation.
110587126 [IFNA] group (110587126 [IFNA], 110587131 [IFNA], 123326492 [IFNA], 123326498 [IFNA]) activates IFNAR1.
IFNAR1 indirectly activates the complex of STAT1 + STAT2 by phosphorylation.
The complex of STAT1 + STAT2 induces expression of MYD88.
RIGI activates MAVS.
MAVS activates TRAF3.
IFIH1 activates MAVS.
The complex of TBK1 + IKBKE activates IRF3/IRF7 by phosphorylation.
IRF3/IRF7 induces expression of 110587126 [IFNA] group and IFNB1.

## Genes
PIK3CB (110570825): phosphatidylinositol 4,5-bisphosphate 3-kinase catalytic subunit beta isoform [K00922; EC 2.7.1.153]
PIK3CD (110575119): phosphatidylinositol 4,5-bisphosphate 3-kinase catalytic subunit delta isoform isoform X1 [K00922; EC 2.7.1.153]
PIK3CA (110582352): phosphatidylinositol 4,5-bisphosphate 3-kinase catalytic subunit alpha isoform [K00922; EC 2.7.1.153]
MMP9 (110579532): matrix metalloproteinase-9 isoform X1 [K01403; EC 3.4.24.35]
BAD (110575945): bcl2-associated agonist of cell death isoform X1 [K02158]
BAX (110572854): apoptosis regulator BAX isoform X3 [K02159]
BCL2 (110577152): apoptosis regulator Bcl-2 isoform X1 [K02161]
CASP3 (110584089): caspase-3 isoform X1 [K02187; EC 3.4.22.56]
CDK2 (110577806): cyclin-dependent kinase 2 isoform X2 [K02206; EC 2.7.11.22]
FADD (110576065): FAS-associated death domain protein [K02373]
NFKB1 (110572155): nuclear factor NF-kappa-B p105 subunit isoform X1 [K02580]
PIK3R2 (110574558): phosphatidylinositol 3-kinase regulatory subunit beta isoform X1 [K02649]
110575009: phosphoinositide-3-kinase regulatory subunit alpha/beta/delta [K02649]
PIK3R1 (110591287): phosphatidylinositol 3-kinase regulatory subunit alpha isoform X1 [K02649]
PRKCA (110570410): protein kinase C alpha type [K02677; EC 2.7.11.13]
HRAS (110582206): GTPase HRas isoform X1 [K02833]
123323805: GTPase HRas-like [K02833]
SOS1 (110587156): son of sevenless homolog 1 isoform X1 [K03099]
SOS2 (110590530): son of sevenless homolog 2 isoform X1 [K03099]
TNF (110586713): tumor necrosis factor [K03156]
TRAF3 (110571685): TNF receptor-associated factor 3 isoform X1 [K03174]
TRAF6 (110576276): TNF receptor-associated factor 6 [K03175; EC 2.3.2.27]
ATP6AP1 (110574567): V-type proton ATPase subunit S1 [K03662]
GRB2 (110572604): growth factor receptor-bound protein 2 [K04364]
BRAF (110582758): serine/threonine-protein kinase B-raf isoform X1 [K04365; EC 2.7.11.1]
RAF1 (110584928): RAF proto-oncogene serine/threonine-protein kinase isoform X2 [K04366; EC 2.7.11.1]
MAP2K1 (110584045): dual specificity mitogen-activated protein kinase kinase 1 [K04368; EC 2.7.12.2]
MAP2K2 (110593734): dual specificity mitogen-activated protein kinase kinase 2 [K04369; EC 2.7.12.2]
MAPK1 (110578336): mitogen-activated protein kinase 1 isoform X1 [K04371; EC 2.7.11.24]
MAPK3 (110589825): mitogen-activated protein kinase 3 [K04371; EC 2.7.11.24]
ATF4 (110578169): cyclic AMP-dependent transcription factor ATF-4 [K04374]
ELK1 (110571415): ETS domain-containing protein Elk-1 isoform X1 [K04375]
MYC (110578930): myc proto-oncogene protein [K04377]
FOS (110571456): proto-oncogene c-Fos [K04379]
TGFBR2 (110570864): TGF-beta receptor type-2 isoform X1 [K04388; EC 2.7.11.30]
FASLG (110574012): tumor necrosis factor ligand superfamily member 6 isoform X1 [K04389]
FAS (110585971): tumor necrosis factor receptor superfamily member 6 [K04390]
CASP8 (110592166): caspase-8 [K04398; EC 3.4.22.61]
CASP9 (110574689): caspase-9 isoform X2 [K04399; EC 3.4.22.62]
CASP10 (110592146): caspase 10 [K04400; EC 3.4.22.63]
TAB1 (110577941): TGF-beta-activated kinase 1 and MAP3K7-binding protein 1 [K04403]
TAB2 (110583336): TGF-beta-activated kinase 1 and MAP3K7-binding protein 2 [K04404]
MAP3K1 (110591252): mitogen-activated protein kinase kinase kinase 1 [K04416; EC 2.7.11.25]
MAP3K7 (110583654): mitogen-activated protein kinase kinase kinase 7 isoform X2 [K04427; EC 2.7.11.25]
MAP2K4 (110584510): dual specificity mitogen-activated protein kinase kinase 4 isoform X2 [K04430; EC 2.7.12.2]
MAP2K7 (110593849): dual specificity mitogen-activated protein kinase kinase 7 isoform X1 [K04431; EC 2.7.12.2]
MAP2K3 (110584435): dual specificity mitogen-activated protein kinase kinase 3 [K04432; EC 2.7.12.2]
MAP2K6 (110570428): dual specificity mitogen-activated protein kinase kinase 6 [K04433; EC 2.7.12.2]
MAPK9 (110580283): LOW QUALITY PROTEIN: mitogen-activated protein kinase 9 [K04440; EC 2.7.11.24]
MAPK8 (110589690): mitogen-activated protein kinase 8 isoform X1 [K04440; EC 2.7.11.24]
MAPK10 (110591392): mitogen-activated protein kinase 10 isoform X1 [K04440; EC 2.7.11.24]
MAPK13 (110575614): mitogen-activated protein kinase 13 isoform X1 [K04441; EC 2.7.11.24]
MAPK14 (110575674): mitogen-activated protein kinase 14 isoform X1 [K04441; EC 2.7.11.24]
MAPK12 (110578302): mitogen-activated protein kinase 12 isoform X1 [K04441; EC 2.7.11.24]
MAPK11 (110578303): mitogen-activated protein kinase 11 isoform X1 [K04441; EC 2.7.11.24]
NFATC1 (110576910): nuclear factor of activated T-cells, cytoplasmic 1 isoform X1 [K04446]
JAK2 (110584421): tyrosine-protein kinase JAK2 isoform X1 [K04447; EC 2.7.10.2]
JUN (110575086): transcription factor AP-1 isoform X1 [K04448]
ATF2 (110592390): cyclic AMP-dependent transcription factor ATF-2 isoform X1 [K04450]
TP53 (110584444): cellular tumor antigen p53 [K04451]
AKT1 (110571694): RAC-alpha serine/threonine-protein kinase [K04456; EC 2.7.11.1]
AKT3 (110574156): RAC-gamma serine/threonine-protein kinase [K04456; EC 2.7.11.1]
AKT2 (110590250): RAC-beta serine/threonine-protein kinase [K04456; EC 2.7.11.1]
CHUK (110589216): inhibitor of nuclear factor kappa-B kinase subunit alpha [K04467; EC 2.7.11.10]
EP300 (110577947): LOW QUALITY PROTEIN: histone acetyltransferase p300 [K04498; EC 2.3.1.48]
CREBBP (110588014): CREB-binding protein isoform X2 [K04498; EC 2.3.1.48]
SMAD4 (110577109): mothers against decapentaplegic homolog 4 [K04501]
TGFBR1 (110581718): TGF-beta receptor type-1 isoform X1 [K04674; EC 2.7.11.30]
STAT3 (110573316): signal transducer and activator of transcription 3 isoform X5 [K04692]
BID (110580739): BH3-interacting domain death agonist isoform X1 [K04726]
MYD88 (110569660): myeloid differentiation primary response protein MyD88 isoform X2 [K04729]
IRAK1 (110574588): interleukin-1 receptor-associated kinase 1 isoform X1 [K04730; EC 2.7.11.1]
IRAK4 (110593539): interleukin-1 receptor-associated kinase 4 [K04733; EC 2.7.11.1]
NFKBIA (110585142): NF-kappa-B inhibitor alpha isoform X2 [K04734]
RELA (110575986): transcription factor p65 [K04735]
110586231: caspase 12 [K04741; EC 3.4.22.-]
PCNA (110579428): proliferating cell nuclear antigen [K04802]
IFNAR1 (110570024): interferon alpha/beta receptor 1 isoform X1 [K05130]
TLR3 (110584213): toll-like receptor 3 [K05401]
TIRAP (110586242): toll/interleukin-1 receptor domain-containing adapter protein [K05403]
IL6 (110580018): interleukin-6 isoform X1 [K05405]
TICAM2 (110591310): TRIF-related adaptor molecule [K05409]
TBK1 (110570585): serine/threonine-protein kinase TBK1 isoform X2 [K05410; EC 2.7.11.10]
IRF3 (110572882): interferon regulatory factor 3 isoform X1 [K05411]
110587126: interferon alpha [K05414]
110587131: interferon alpha [K05414]
123326492: interferon alpha [K05414]
123326498: interferon alpha [K05414]
IFNB1 (110587130): interferon beta [K05415]
SRC (110579592): proto-oncogene tyrosine-protein kinase Src [K05704; EC 2.7.10.2]
TICAM1 (110593848): TIR domain-containing adapter molecule 1 isoform X1 [K05842]
CREB1 (110592296): cyclic AMP-responsive element-binding protein 1 isoform X2 [K05870]
PTK2B (110588553): protein-tyrosine kinase 2-beta isoform X1 [K05871; EC 2.7.10.2]
HSPG2 (110575374): basement membrane-specific heparan sulfate proteoglycan core protein [K06255]
RB1 (110579773): retinoblastoma-associated protein [K06618]
E2F3 (110586656): transcription factor E2F3 isoform X1 [K06620]
CDKN1A (110575681): cyclin-dependent kinase inhibitor 1 isoform X2 [K06625]
CCNE2 (110579138): LOW QUALITY PROTEIN: G1/S-specific cyclin-E2 [K06626]
CCNE1 (110590303): G1/S-specific cyclin-E1 isoform X1 [K06626]
CCNA1 (110570307): cyclin-A1 [K06627]
CCNA2 (110573041): cyclin-A2 [K06627]
110575554: LOW QUALITY PROTEIN: cyclin-A1-like [K06627]
IKBKB (110573165): inhibitor of nuclear factor kappa-B kinase subunit beta [K07209; EC 2.7.11.10]
IKBKG (110574194): NF-kappa-B essential modulator [K07210]
IKBKE (110577285): inhibitor of nuclear factor kappa-B kinase subunit epsilon isoform X1 [K07211; EC 2.7.11.10]
KRAS (110580861): GTPase KRas isoform X1 [K07827]
NRAS (110580342): GTPase NRas [K07828]
BIRC5 (110572500): baculoviral IAP repeat-containing protein 5 [K08731]
110575385: cytochrome c [K08738]
110579961: cytochrome c [K08738]
110592054: cytochrome c [K08738]
110594255: cytochrome c [K08738]
ARAF (110571460): serine/threonine-protein kinase A-Raf isoform X1 [K08845; EC 2.7.11.1]
CREB5 (110580150): cyclic AMP-responsive element-binding protein 5 [K09047]
CREB3L4 (110573501): cyclic AMP-responsive element-binding protein 3-like protein 4 [K09048]
CREB3L1 (110575757): cyclic AMP-responsive element-binding protein 3-like protein 1 [K09048]
CREB3 (110581463): cyclic AMP-responsive element-binding protein 3 isoform X2 [K09048]
CREB3L2 (110582887): cyclic AMP-responsive element-binding protein 3-like protein 2 [K09048]
CREB3L3 (110593955): cyclic AMP-responsive element-binding protein 3-like protein 3 [K09048]
ATF6B (110586851): LOW QUALITY PROTEIN: cyclic AMP-dependent transcription factor ATF-6 beta [K09049]
E2F2 (110574749): transcription factor E2F2 [K09389]
IRF7 (110582214): interferon regulatory factor 7 [K09447]
CXCL8 (110591342): interleukin-8 [K10030]
DDB2 (110575769): DNA damage-binding protein 2 isoform X1 [K10140]
110588386: LOW QUALITY PROTEIN: toll-like receptor 2 [K10159]
TLR2 (110588474): toll-like receptor 2 [K10159]
TLR4 (110581529): toll-like receptor 4 [K10160]
DDB1 (110576315): DNA damage-binding protein 1 isoform X1 [K10610]
JAK1 (110571840): tyrosine-protein kinase JAK1 isoform X1 [K11217; EC 2.7.10.2]
JAK3 (110574431): tyrosine-protein kinase JAK3 [K11218; EC 2.7.10.2]
TYK2 (110593684): non-receptor tyrosine-protein kinase TYK2 isoform X3 [K11219; EC 2.7.10.2]
STAT1 (110592138): signal transducer and activator of transcription 1-alpha/beta isoform X1 [K11220]
STAT2 (110577818): signal transducer and activator of transcription 2 isoform X1 [K11221]
STAT4 (110592072): signal transducer and activator of transcription 4 [K11222]
110573273: signal transducer and activator of transcription 5B [K11224]
STAT6 (110577770): signal transducer and activator of transcription 6 [K11225]
DDX3X (110573514): ATP-dependent RNA helicase DDX3X isoform X2 [K11594; EC 5.6.2.7]
110581163: ATP-dependent RNA helicase DDX3X-like isoform X6 [K11594; EC 5.6.2.7]
EGR2 (110589200): E3 SUMO-protein ligase EGR2 isoform X1 [K12496]
EGR3 (110588546): early growth response protein 3 isoform X1 [K12497]
RIGI (110581392): antiviral innate immune response receptor RIG-I isoform X1 [K12646; EC 5.6.2.6]
IFIH1 (110591963): interferon-induced helicase C domain-containing protein 1 [K12647; EC 5.6.2.6]
MAVS (110579411): mitochondrial antiviral-signaling protein isoform X1 [K12648]
TGFB1 (110590084): transforming growth factor beta-1 proprotein isoform X2 [K13375]
TGFB2 (110588122): transforming growth factor beta-2 proprotein isoform X2 [K13376]
TGFB3 (110571461): transforming growth factor beta-3 proprotein [K13377]
SLC10A1 (110571719): solute carrier family 10 (sodium/bile acid cotransporter), member 1 [K14341]
VDAC3 (110573114): voltage-dependent anion-selective channel protein 3 isoform X2 [K15041]
YWHAZ (110579154): 14-3-3 protein zeta/delta [K16197]
YWHAB (110579297): 14-3-3 protein beta/alpha [K16197]
110583204: 14-3-3 protein zeta/delta-like [K16197]
110585121: 14-3-3 protein beta/alpha-like [K16197]
YWHAQ (110587533): 14-3-3 protein theta [K16197]
NFATC2 (110576691): nuclear factor of activated T-cells, cytoplasmic 2 [K17332]
NFATC3 (110594240): nuclear factor of activated T-cells, cytoplasmic 3 isoform X1 [K17333]
NFATC4 (110585196): nuclear factor of activated T-cells, cytoplasmic 4 isoform X1 [K17334]
E2F1 (110579642): LOW QUALITY PROTEIN: transcription factor E2F1 [K17454]
PRKCB (110577506): protein kinase C beta type [K19662; EC 2.7.11.13]
PRKCG (110573626): protein kinase C gamma type [K19663; EC 2.7.11.13]
SMAD3 (110583782): mothers against decapentaplegic homolog 3 isoform X1 [K23605]
